Vesicle trafficking > post-Golgi trafficking > clathrin coated vesicle (CCV) machinery > CCV accessory factor activities > regulatory protein (MTV1)
Salvia bowleyana, MapMan bin assignment (PLAZA 5.0)

Identifier: 22.3.1.8.3
Parent bin: Vesicle trafficking > post-Golgi trafficking > clathrin coated vesicle (CCV) machinery > CCV accessory factor activities

Genes assigned to this bin (3):
- SalBow1G1048
- SalBow1G2060
- SalBow1G5856
